Organism: Solanum lycopersicum
Source: TomatoCyc table of 20230103 (computationally predicted pathway/genome database)

Reactions in order:
1. GMP + H2O => guanosine + phosphate (EC 3.1.3.5)
   enzyme: 5'-nucleotidase, encoded by Solyc12g098830.2, Solyc11g006420.2, Solyc09g075990.4, Solyc07g006190.3, Solyc06g062750.3, Solyc06g054250.4, Solyc06g054240.3, Solyc04g080430.3, Solyc03g121730.3, Solyc02g081820.3
2. guanosine + H2O => D-ribofuranose + guanine (EC 3.2.2.1)
   no enzyme is linked to this step in the database
3. H+ + H2O + guanine => xanthine + ammonium (EC 3.5.4.3)
   enzyme: guanine deaminase, encoded by Solyc01g097880.4
4. xanthine + NAD+ + H2O <=> urate + NADH + H+ (EC 1.17.1.4)
   enzyme: xanthine:NAD+ oxidoreductase, encoded by Solyc11g065920.2, Solyc11g065930.4
5. H+ + H2O + guanosine => ammonium + xanthosine (EC 3.5.4.15)
   no enzyme is linked to this step in the database
   follows step 1
6. xanthosine + H2O => D-ribofuranose + xanthine (EC 3.2.2.1)
   no enzyme is linked to this step in the database

Genes (13): Solyc12g098830, Solyc11g006420, Solyc09g075990, Solyc07g006190, Solyc06g062750, Solyc06g054250, Solyc06g054240, Solyc04g080430, Solyc03g121730, Solyc02g081820, Solyc01g097880, Solyc11g065920, Solyc11g065930

Pathway name: superpathway of guanosine nucleotides degradation (plants)

Identifier: PWY-6595
Pathway class: Guanosine Nucleotide Degradation
Part of: purine nucleotides degradation I (plants)
Sub-pathways: guanosine nucleotides degradation II; guanosine nucleotides degradation I
Linked pathways: urate -> urate conversion to allantoin I
Evidence in the reference record: curator inference

Summary (from the reference record of this pathway):
In most plants, purine nucleotides are completely degraded to CO2 and ammonia via the ureides (S)-(+)-allantoin and allantoate. This degradation proceeds via the intermediates xanthine and urate. The initial step of GMP degradation is the conversion of GMP to guanosine, which can be degraded to xanthine in two ways (via guanine or xanthosine) depending on the order in which a deaminase and a nucleosidase act. Studies in tea leaves and cultured Catharanthus roseus cells showed that guanosine deaminase activity was much higher than that of guanine deaminase. It indicates the degradation pathway of GMP via xanthosine is likely to be the major route in this plant. However, the guanosine deaminase enzymatic activity has not been reported from other sources. Regardless of the exact steps leading to its formation, xanthine is converted to urate by xanthine dehydrogenase [PMID 14726515], and the latter is converted to (S)-(+)-allantoin as described in urate conversion to allantoin I. The plant pathway is very similar to that found in mammals. However, mammals do not have the enzyme guanosine deaminase (EC 3.5.4.15) [PMID 14725335] (see purine nucleotides degradation II (aerobic)).
